A KEGG organism pathway
Organism: Fervidobacterium nodosum (Prokaryotes > Bacteria > Thermotogota > Fervidobacterium)
Projected from a reference pathway through KEGG orthologs, so not all of it need apply to this organism.

Genes
- Fnod_1726: Phosphopyruvate hydratase [K01689; EC 4.2.1.11]
- Fnod_0392: Polyribonucleotide nucleotidyltransferase [K00962; EC 2.7.7.8]
- Fnod_0181: ribonuclease R [K12573; EC 3.1.13.1]
- Fnod_0636: DEAD/DEAH box helicase domain protein [K05592; EC 5.6.2.7]
- Fnod_0495: ATP-dependent DNA helicase, RecQ family [K03654; EC 5.6.2.4]
- Fnod_0281: transcription termination factor Rho [K03628]
- Fnod_1293: metal dependent phosphohydrolase [K18682; EC 3.1.-.-]
- Fnod_1661: 6-phosphofructokinase [K00850; EC 2.7.1.11]
- Fnod_1209: chaperone protein DnaK [K04043]
- Fnod_1543: chaperonin GroEL [K04077; EC 5.6.1.7]
- Fnod_0121: RNA chaperone Hfq [K03666]

Name of this pathway: RNA degradation - Fervidobacterium nodosum
KEGG pathway fno03018
Class: Genetic Information Processing > Folding, sorting and degradation

The correct processing, quality control and turnover of cellular RNA molecules are critical to many aspects in the expression of genetic information. In eukaryotes, two major pathways of mRNA decay exist and both pathways are initiated by poly(A) shortening of the mRNA. In the 5' to 3' pathway, this is followed by decapping which then permits the 5' to 3' exonucleolytic degradation of transcripts. In the 3' to 5' pathway, the exosome, a large multisubunit complex, plays a key role. The exosome exists in archaeal cells, too. In bacteria, endoribonuclease E, a key enzyme involved in RNA decay and processing, organizes a protein complex called degradosome. RNase E or R interacts with the phosphate-dependent exoribonuclease polynucleotide phosphorylase, DEAD-box helicases, and additional factors in the RNA-degrading complex.
